Cysteine biosynthesis in Methanimicrococcus sp. Es2

Genome GCF_032594435.1 (Euryarchaeota); 1 of 8 orthologous groups present.

- CysH, Phosphoadenylyl sulfate (PAPS) reductase (COG0175; EC 1.8.4.8): MmiEs2_RS00750 (WP_316559537.1, 520 aa), MmiEs2_RS02530 (WP_316559866.1, 608 aa)
  [thioredoxin]-disulfide + sulfite + adenosine 3',5'-bisphosphate + 2 H(+) = [thioredoxin]-dithiol + 3'-phosphoadenylyl sulfate
Not found in this genome: CysN (COG2895), MET3 (COG2046), CysC (COG0529), CysJ (COG0369), CysI (COG0155), CysE (COG1045), CysK (COG0031)
